Pathway: Benzoate degradation - Winogradskyella sp. PG-2
KEGG pathway win00362
Organism: Winogradskyella sp. PG-2 (Prokaryotes > Bacteria > Bacteroidota > Winogradskyella)
Projected from a reference pathway through KEGG orthologs, so not all of it need apply to this organism.
Class: Metabolism > Xenobiotics biodegradation and metabolism

## Reactions
* 2-Hydroxymuconate semialdehyde => 2-Hydroxymuconate. 2-Hydroxymuconate semialdehyde + NAD+ + H2O <=> 2-Hydroxymuconate + NADH + H+ (R02762, EC 1.2.1.85). Catalysed by aminomuconate-semialdehyde/2-hydroxymuconate-6-semialdehyde dehydrogenase: WPG_2044.
* 3-Oxoadipyl-CoA => Succinyl-CoA + Acetyl-CoA. Succinyl-CoA + Acetyl-CoA <=> CoA + 3-Oxoadipyl-CoA (R00829, EC 2.3.1.16, 2.3.1.174). Catalysed by acetyl-CoA acyltransferase: WPG_2558; 3-oxoadipyl-CoA thiolase: WPG_0680.
* 3-Hydroxypimeloyl-CoA => 3-Oxopimeloyl-CoA. 3-Hydroxypimeloyl-CoA + NAD+ <=> 3-Oxopimeloyl-CoA + NADH + H+ (R05305, EC 1.1.1.35). Catalysed by 3-hydroxyacyl-CoA dehydrogenase: WPG_2559.
* 3-Oxopimeloyl-CoA => Glutaryl-CoA. 3-Oxopimeloyl-CoA + CoA <=> Glutaryl-CoA + Acetyl-CoA (R05586, EC 2.3.1.16). Catalysed by acetyl-CoA acyltransferase: WPG_2558.
* Glutaryl-CoA => Crotonoyl-CoA. Glutaryl-CoA + Electron-transferring flavoprotein <=> Crotonoyl-CoA + Reduced electron-transferring flavoprotein + CO2 (R02488, EC 1.3.8.6). Catalysed by glutaryl-CoA dehydrogenase: WPG_1693.
* (S)-3-Hydroxybutanoyl-CoA => Acetoacetyl-CoA. (S)-3-Hydroxybutanoyl-CoA + NADP+ <=> Acetoacetyl-CoA + NADPH + H+ (R01976, EC 1.1.1.157). Catalysed by 3-hydroxybutyryl-CoA dehydrogenase: WPG_0682, WPG_3489.
* Acetoacetyl-CoA => Acetyl-CoA. 2 Acetyl-CoA <=> CoA + Acetoacetyl-CoA (R00238, EC 2.3.1.16, 2.3.1.9). Catalysed by acetyl-CoA C-acetyltransferase: WPG_3316; acetyl-CoA acyltransferase: WPG_2558.
